N-acetylglucosamine degradation I

Organism: Ruegeria pomeroyi DSS-3
Source: RPOM246200Cyc 24.0 (computationally predicted pathway/genome database)

Identifier: GLUAMCAT-PWY
Synonyms: glucosamine degradation; N-acetyl-glucosamine degradation
Pathway class: N-acetylglucosamine degradation
Linked pathways: β-D-fructofuranose 6-phosphate -> glycolysis I (from glucose 6-phosphate)
Evidence: computational

Reactions in order:
1. N-acetyl-D-glucosamine 6-phosphate + H2O => D-glucosamine 6-phosphate + acetate (EC 3.5.1.25; NAG6PDEACET-RXN)
   enzyme: N-acetylglucosamine-6-phosphate deacetylase, encoded by SPO_RS09380
2. α-D-glucosamine 6-phosphate + H2O <=> β-D-fructofuranose 6-phosphate + ammonium (EC 3.5.99.6; GLUCOSAMINE-6-P-DEAMIN-RXN)
   no enzyme is linked to this step in the database

Genes (1): SPO_RS09380
